UMP biosynthesis via salvage pathway in Azomonas macrocytogenes

Class: Pyrimidine metabolism. Proteins placed by automatic annotation (unreviewed entries).

Sub-pathway: UMP from uracil
Step 1 of 1: uracil phosphoribosyltransferase (EC 2.4.2.9). Genes: upp (FHR87_001081, A0A839T0P6)
  UMP + diphosphate = 5-phospho-alpha-D-ribose 1-diphosphate + uracil [RHEA:13017]
